Organism: Clostridium senegalense. Proteins placed by automatic annotation (unreviewed entries).

Sub-pathway: UDP from UMP (UMPK route)
Step 1 of 1: UMP kinase (EC 2.7.4.22). Genes: pyrH (G3M99_00390, A0A6M0GXW7)
  UMP + ATP = UDP + ADP [RHEA:24400]

Pathway: CTP biosynthesis via de novo pathway (pyrimidine metabolism) in Clostridium senegalense.
